Organism: Tritonibacter litoralis. Proteins placed by automatic annotation (unreviewed entries).

Sub-pathway: malonyl-CoA from acetyl-CoA
Step 1 of 1: biotin carboxylase (EC 6.3.4.14). Genes: accC (GFB49_16210, A0A843YGN2)
  N(6)-biotinyl-L-lysyl-[protein] + hydrogencarbonate + ATP = N(6)-carboxybiotinyl-L-lysyl-[protein] + ADP + phosphate + H(+) [RHEA:13501]
Step 1 of 1: acetyl-CoA carboxytransferase (EC 2.1.3.15). Genes: accD (GFB49_08965, A0A843YBA2), accA (GFB49_18450, A0A843YHX5)
  N(6)-carboxybiotinyl-L-lysyl-[protein] + acetyl-CoA = N(6)-biotinyl-L-lysyl-[protein] + malonyl-CoA [RHEA:54728]

Pathway: malonyl-CoA biosynthesis (lipid metabolism) in Tritonibacter litoralis.
